Energy Metabolism in Leptospira broomii serovar Hurstbridge str 5399
Subsystem of EMBL GEMs Leptospira broomii serovar Hurstbridge str 5399, a genome-scale metabolic model of Leptospira broomii serovar Hurstbridge str 5399. It holds 7 reactions and 7 genes.
The model file names no subsystems; reactions are grouped by the subsystem or pathway that their identifiers have in BiGG, VMH, KEGG or MetaCyc, so a group may be only a fragment of its pathway.

- 2 Fe3+ [extracellular space] + Ubiquinol [cytosol] => 2 Fe2+ [extracellular space] + 2 H+ [extracellular space] + Ubiquinone [cytosol]. Quinon:iron(III) oxidoreductase, no gene assigned.
- 2 Flavodoxin reduced + H+ + NADH + 2 NADP+ <=> 2 Flavodoxin semi oxidized + NAD+ + 2 NADPH in the cytosol. Flavodoxin : nadp reductase, no gene assigned.
- 3 H+ [cytosol] + NADH [cytosol] + Ubiquinone [cytosol] => NAD+ [cytosol] + 2 H+ [extracellular space] + Ubiquinol [cytosol]. NADH dehydrogenase, encoded by WP_010568909.1.
- FADH2 + Ubiquinone => FAD + Ubiquinol in the cytosol. Succinate dehydrogenase cytochrome b, encoded by WP_020987211.1.
- 4 H+ [cytosol] + 0.5 O2 [cytosol] + 2 Ferrocytochrome C [cytosol] => H2O [cytosol] + 2 H+ [periplasm] + 2 Ferricytochrome c [cytosol]. Cytochrome-c oxidase (2 protons translocated) periplasm (EC 1.9.3.1), encoded by WP_010571269.1 and WP_010571691.1 and WP_020987164.1 and WP_020987378.1.
- Ferrocytochrome c C42H53FeN8O6S2 + Ferricytochrome c <=> Ferricytochrome b + Ferrocytochrome C in the cytosol. Cytochrome b Cytochrome c electron transfer, encoded by WP_010572052.1.
- Menaquinol 8 [cytosol] + 2 Ferricytochrome b [cytosol] => Menaquinone 8 [cytosol] + 2 H+ [periplasm] + 2 Ferrocytochrome c C42H53FeN8O6S2 [cytosol]. Cytochrome b Menaquinone oxidoreductase, no gene assigned.